# glysoja_026495 targets

Organism: Glycine soja
Source: PlantRegMap
Method: promoter motif matches that lie in conserved elements or pass the FunTFBS conservation filter

Targets with a functional binding site (FunTFBS) (397):
glysoja_028550, glysoja_017826, glysoja_011886, glysoja_003711, glysoja_012709, glysoja_025536, glysoja_027880, glysoja_012670, glysoja_042197, glysoja_001613, glysoja_001892, glysoja_034893, glysoja_017446, glysoja_009045, glysoja_021321, glysoja_013188, glysoja_006644, glysoja_025082, glysoja_005878, glysoja_015544, glysoja_018088, glysoja_023584, glysoja_020814, glysoja_002051, glysoja_019923,
glysoja_044487, glysoja_036532, glysoja_001431, glysoja_003266, glysoja_019237, glysoja_045756, glysoja_019028, glysoja_016055, glysoja_045502, glysoja_045555, glysoja_005796, glysoja_016220, glysoja_035421, glysoja_034633, glysoja_029281, glysoja_001517, glysoja_021769, glysoja_030647, glysoja_014677, glysoja_014370, glysoja_049081, glysoja_023429, glysoja_007324, glysoja_016934, glysoja_007760,
glysoja_022585, glysoja_001524, glysoja_044240, glysoja_009736, glysoja_000518, glysoja_048290, glysoja_015848, glysoja_010942, glysoja_013171, glysoja_008005, glysoja_039168, glysoja_013375, glysoja_000327, glysoja_048391, glysoja_020481, glysoja_024785, glysoja_017824, glysoja_007047, glysoja_011177, glysoja_008214, glysoja_005761, glysoja_002477, glysoja_027170, glysoja_049972, glysoja_002476,
glysoja_040366, glysoja_048181, glysoja_020620, glysoja_029007, glysoja_010546, glysoja_008959, glysoja_018548, glysoja_025968, glysoja_018587, glysoja_036933, glysoja_014185, glysoja_010821, glysoja_000575, glysoja_020546, glysoja_003169, glysoja_017517, glysoja_044977, glysoja_013758, glysoja_006298, glysoja_016603, glysoja_038661, glysoja_003707, glysoja_009402, glysoja_021664, glysoja_028548,
glysoja_017882, glysoja_038724, glysoja_020698, glysoja_036413, glysoja_005633, glysoja_032465, glysoja_027482, glysoja_008561, glysoja_026360, glysoja_029885, glysoja_028034, glysoja_000553, glysoja_013816, glysoja_021639, glysoja_040949, glysoja_039927, glysoja_002605, glysoja_025241, glysoja_016434, glysoja_048129, glysoja_021005, glysoja_024603, glysoja_003649, glysoja_001426, glysoja_040756,
glysoja_023150, glysoja_042361, glysoja_025028, glysoja_017137, glysoja_011481, glysoja_010654, glysoja_024102, glysoja_013914, glysoja_033358, glysoja_018679, glysoja_022986, glysoja_025860, glysoja_022650, glysoja_048742, glysoja_019036, glysoja_043492, glysoja_028227, glysoja_022785, glysoja_026596, glysoja_036506, glysoja_022385, glysoja_049069, glysoja_006404, glysoja_009334, glysoja_025556,
glysoja_046002, glysoja_002299, glysoja_018782, glysoja_010515, glysoja_028952, glysoja_027265, glysoja_044059, glysoja_031687, glysoja_010600, glysoja_017974, glysoja_028104, glysoja_001804, glysoja_037477, glysoja_006915, glysoja_025967, glysoja_035326, glysoja_025531, glysoja_022306, glysoja_008631, glysoja_022926, glysoja_016702, glysoja_016850, glysoja_009553, glysoja_013022, glysoja_003502,
glysoja_029113, glysoja_018491, glysoja_039248, glysoja_018373, glysoja_025762, glysoja_012230, glysoja_033352, glysoja_010185, glysoja_000854, glysoja_028205, glysoja_028456, glysoja_008265, glysoja_029402, glysoja_009346, glysoja_046475, glysoja_029897, glysoja_003747, glysoja_017873, glysoja_009333, glysoja_017959, glysoja_018387, glysoja_016108, glysoja_002360, glysoja_038614, glysoja_039292,
glysoja_029243, glysoja_039397, glysoja_025473, glysoja_007102, glysoja_020501, glysoja_014948, glysoja_032362, glysoja_017413, glysoja_017160, glysoja_021422, glysoja_039227, glysoja_021476, glysoja_032307, glysoja_016010, glysoja_002995, glysoja_033839, glysoja_041820, glysoja_027410, glysoja_019136, glysoja_012521, glysoja_019194, glysoja_027096, glysoja_014355, glysoja_000903, glysoja_019461,
glysoja_002358, glysoja_045315, glysoja_001199, glysoja_013739, glysoja_001762, glysoja_048626, glysoja_032018, glysoja_019673, glysoja_010106, glysoja_006469, glysoja_019139, glysoja_030908, glysoja_006648, glysoja_012519, glysoja_028822, glysoja_036447, glysoja_018994, glysoja_037764, glysoja_022294, glysoja_010675, glysoja_031511, glysoja_013880, glysoja_022237, glysoja_031820, glysoja_027169,
glysoja_021725, glysoja_026856, glysoja_011389, glysoja_012032, glysoja_001740, glysoja_010316, glysoja_027903, glysoja_016461, glysoja_005736, glysoja_012328, glysoja_013463, glysoja_000728, glysoja_025403, glysoja_041053, glysoja_006982, glysoja_022250, glysoja_041604, glysoja_008992, glysoja_005070, glysoja_028475, glysoja_033376, glysoja_023147, glysoja_002247, glysoja_018382, glysoja_016084,
glysoja_039847, glysoja_005929, glysoja_034271, glysoja_016694, glysoja_017396, glysoja_030573, glysoja_027332, glysoja_036249, glysoja_032693, glysoja_008939, glysoja_021028, glysoja_024761, glysoja_039358, glysoja_009507, glysoja_024450, glysoja_027666, glysoja_040160, glysoja_039270, glysoja_030531, glysoja_047677, glysoja_025119, glysoja_014700, glysoja_038071, glysoja_005901, glysoja_026188,
glysoja_007054, glysoja_030809, glysoja_047751, glysoja_031604, glysoja_006752, glysoja_008199, glysoja_027665, glysoja_012028, glysoja_030170, glysoja_021781, glysoja_022731, glysoja_022687, glysoja_004742, glysoja_012221, glysoja_032488, glysoja_020919, glysoja_023813, glysoja_046992, glysoja_007805, glysoja_039943, glysoja_028362, glysoja_009517, glysoja_030568, glysoja_007043, glysoja_000850,
glysoja_042552, glysoja_017510, glysoja_021680, glysoja_021306, glysoja_049297, glysoja_025761, glysoja_004023, glysoja_004927, glysoja_036986, glysoja_009214, glysoja_005900, glysoja_031702, glysoja_002363, glysoja_015389, glysoja_034878, glysoja_022651, glysoja_029054, glysoja_040785, glysoja_004396, glysoja_040350, glysoja_043451, glysoja_020059, glysoja_032140, glysoja_010287, glysoja_044921,
glysoja_031258, glysoja_006714, glysoja_029139, glysoja_031794, glysoja_015807, glysoja_014412, glysoja_002753, glysoja_031517, glysoja_004994, glysoja_045214, glysoja_045888, glysoja_012883, glysoja_020730, glysoja_017775, glysoja_022029, glysoja_038061, glysoja_002738, glysoja_003130, glysoja_006937, glysoja_008421, glysoja_010979, glysoja_038912, glysoja_000618, glysoja_009463, glysoja_009521,
glysoja_039682, glysoja_045878, glysoja_002015, glysoja_017505, glysoja_037686, glysoja_017823, glysoja_028283, glysoja_028016, glysoja_024557, glysoja_028431, glysoja_036412, glysoja_018626, glysoja_005518, glysoja_020447, glysoja_034933, glysoja_033957, glysoja_003510, glysoja_044740, glysoja_036553, glysoja_014166, glysoja_035187, glysoja_017938

Targets with a motif in a conserved element (682):
glysoja_019720, glysoja_037795, glysoja_025346, glysoja_004595, glysoja_027054, glysoja_016657, glysoja_002543, glysoja_026021, glysoja_037071, glysoja_005748, glysoja_005237, glysoja_026258, glysoja_007857, glysoja_042162, glysoja_038163, glysoja_014296, glysoja_013409, glysoja_031957, glysoja_049192, glysoja_026632, glysoja_008994, glysoja_034508, glysoja_013408, glysoja_040309, glysoja_021050,
glysoja_017159, glysoja_023457, glysoja_034273, glysoja_006235, glysoja_021885, glysoja_019940, glysoja_044363, glysoja_035781, glysoja_044277, glysoja_019390, glysoja_028998, glysoja_013302, glysoja_004258, glysoja_024937, glysoja_015842, glysoja_045312, glysoja_030536, glysoja_025797, glysoja_032969, glysoja_029100, glysoja_024903, glysoja_006519, glysoja_028781, glysoja_014011, glysoja_028354,
glysoja_010173, glysoja_030750, glysoja_029809, glysoja_025370, glysoja_029337, glysoja_020527, glysoja_015424, glysoja_004387, glysoja_018118, glysoja_048256, glysoja_041235, glysoja_037679, glysoja_021401, glysoja_032901, glysoja_000849, glysoja_023546, glysoja_001749, glysoja_031760, glysoja_009558, glysoja_010452, glysoja_047148, glysoja_004926, glysoja_026959, glysoja_016274, glysoja_016654,
glysoja_042583, glysoja_024845, glysoja_048200, glysoja_025682, glysoja_045623, glysoja_030800, glysoja_000297, glysoja_010578, glysoja_040691, glysoja_048580, glysoja_025717, glysoja_004287, glysoja_022008, glysoja_014313, glysoja_042452, glysoja_001247, glysoja_002386, glysoja_025044, glysoja_026340, glysoja_003326, glysoja_036143, glysoja_023496, glysoja_006823, glysoja_019747, glysoja_007390,
glysoja_014177, glysoja_004839, glysoja_030604, glysoja_029171, glysoja_026022, glysoja_013290, glysoja_050012, glysoja_031526, glysoja_018612, glysoja_034053, glysoja_033314, glysoja_038787, glysoja_031033, glysoja_023754, glysoja_047923, glysoja_035707, glysoja_028157, glysoja_016145, glysoja_035768, glysoja_032868, glysoja_009029, glysoja_015600, glysoja_020431, glysoja_010674, glysoja_002298,
glysoja_028700, glysoja_048157, glysoja_030078, glysoja_029350, glysoja_020552, glysoja_016772, glysoja_024383, glysoja_001476, glysoja_046340, glysoja_018329, glysoja_017559, glysoja_048029, glysoja_022492, glysoja_026259, glysoja_015648, glysoja_006439, glysoja_031603, glysoja_013107, glysoja_014058, glysoja_003798, glysoja_047119, glysoja_007401, glysoja_030844, glysoja_019385, glysoja_038615,
glysoja_014927, glysoja_025731, glysoja_034201, glysoja_023422, glysoja_025718, glysoja_044247, glysoja_025951, glysoja_011328, glysoja_031998, glysoja_014188, glysoja_049744, glysoja_014036, glysoja_012148, glysoja_025668, glysoja_013254, glysoja_018850, glysoja_026445, glysoja_036372, glysoja_021786, glysoja_029874, glysoja_043117, glysoja_013321, glysoja_008646, glysoja_043696, glysoja_024671,
glysoja_007862, glysoja_012913, glysoja_038641, glysoja_031375, glysoja_021052, glysoja_028096, glysoja_006924, glysoja_021292, glysoja_003299, glysoja_032883, glysoja_009221, glysoja_039500, glysoja_029974, glysoja_035846, glysoja_019527, glysoja_012516, glysoja_015285, glysoja_019055, glysoja_040000, glysoja_011058, glysoja_036745, glysoja_016312, glysoja_015993, glysoja_040871, glysoja_034096,
glysoja_013656, glysoja_024946, glysoja_030167, glysoja_005604, glysoja_027051, glysoja_000769, glysoja_022171, glysoja_042045, glysoja_008440, glysoja_002287, glysoja_036446, glysoja_022204, glysoja_034192, glysoja_042845, glysoja_043251, glysoja_006342, glysoja_014835, glysoja_036655, glysoja_024984, glysoja_019553, glysoja_028797, glysoja_002711, glysoja_025053, glysoja_004526, glysoja_043121,
glysoja_032735, glysoja_029962, glysoja_039917, glysoja_000762, glysoja_006384, glysoja_007391, glysoja_011994, glysoja_020048, glysoja_038084, glysoja_013457, glysoja_027624, glysoja_027372, glysoja_007949, glysoja_008467, glysoja_032228, glysoja_032839, glysoja_006620, glysoja_014020, glysoja_011885, glysoja_030125, glysoja_049121, glysoja_002085, glysoja_039876, glysoja_004863, glysoja_032837,
glysoja_039916, glysoja_006238, glysoja_032093, glysoja_017593, glysoja_010828, glysoja_048218, glysoja_023201, glysoja_015698, glysoja_013868, glysoja_014738, glysoja_019510, glysoja_024247, glysoja_002835, glysoja_003783, glysoja_011514, glysoja_019453, glysoja_017529, glysoja_025056, glysoja_033122, glysoja_008868, glysoja_004825, glysoja_012736, glysoja_011304, glysoja_044402, glysoja_048497,
glysoja_017416, glysoja_005785, glysoja_034857, glysoja_013182, glysoja_034145, glysoja_046707, glysoja_036613, glysoja_005730, glysoja_014302, glysoja_043437, glysoja_036989, glysoja_003302, glysoja_045686, glysoja_002668, glysoja_002803, glysoja_025149, glysoja_026333, glysoja_032862, glysoja_008724, glysoja_040298, glysoja_013165, glysoja_032941, glysoja_028269, glysoja_044445, glysoja_034173,
glysoja_047296, glysoja_021617, glysoja_025398, glysoja_028208, glysoja_042114, glysoja_007611, glysoja_021127, glysoja_003444, glysoja_041846, glysoja_020619, glysoja_000710, glysoja_016042, glysoja_006116, glysoja_001120, glysoja_027349, glysoja_040632, glysoja_037558, glysoja_028158, glysoja_042018, glysoja_034577, glysoja_013673, glysoja_044480, glysoja_041436, glysoja_048911, glysoja_009362,
glysoja_017555, glysoja_024560, glysoja_003918, glysoja_003795, glysoja_012984, glysoja_019690, glysoja_012179, glysoja_019932, glysoja_006180, glysoja_006109, glysoja_017683, glysoja_040141, glysoja_039367, glysoja_017484, glysoja_032229, glysoja_033789, glysoja_021196, glysoja_044730, glysoja_038961, glysoja_038133, glysoja_017176, glysoja_035884, glysoja_029306, glysoja_002133, glysoja_010995,
glysoja_009757, glysoja_029185, glysoja_017788, glysoja_022558, glysoja_000941, glysoja_013421, glysoja_040580, glysoja_005474, glysoja_046599, glysoja_033486, glysoja_029426, glysoja_031461, glysoja_001401, glysoja_000794, glysoja_015647, glysoja_000971, glysoja_013077, glysoja_032694, glysoja_041628, glysoja_026559, glysoja_030715, glysoja_027302, glysoja_036714, glysoja_001139, glysoja_044541,
glysoja_007707, glysoja_009275, glysoja_048156, glysoja_045487, glysoja_041169, glysoja_030479, glysoja_029219, glysoja_011003, glysoja_038191, glysoja_000229, glysoja_009548, glysoja_006983, glysoja_014325, glysoja_016926, glysoja_039012, glysoja_017045, glysoja_013702, glysoja_026876, glysoja_033222, glysoja_023460, glysoja_025914, glysoja_017177, glysoja_019159, glysoja_045550, glysoja_012809,
glysoja_003838, glysoja_007411, glysoja_027818, glysoja_039062, glysoja_007985, glysoja_022761, glysoja_013500, glysoja_042685, glysoja_035226, glysoja_030706, glysoja_005216, glysoja_025373, glysoja_014264, glysoja_001708, glysoja_005766, glysoja_016954, glysoja_015995, glysoja_023450, glysoja_043769, glysoja_024759, glysoja_045386, glysoja_032015, glysoja_005163, glysoja_025992, glysoja_013796,
glysoja_018517, glysoja_022007, glysoja_017366, glysoja_019355, glysoja_016282, glysoja_025825, glysoja_014548, glysoja_000280, glysoja_016884, glysoja_020645, glysoja_048634, glysoja_041743, glysoja_038251, glysoja_045195, glysoja_008102, glysoja_024165, glysoja_044061, glysoja_010285, glysoja_012133, glysoja_014007, glysoja_002597, glysoja_038743, glysoja_034600, glysoja_043813, glysoja_032195,
glysoja_032799, glysoja_010298, glysoja_028434, glysoja_017533, glysoja_031739, glysoja_013446, glysoja_001161, glysoja_020972, glysoja_012189, glysoja_024995, glysoja_040133, glysoja_024098, glysoja_003815, glysoja_048426, glysoja_039171, glysoja_000552, glysoja_034955, glysoja_033016, glysoja_038358, glysoja_008956, glysoja_031574, glysoja_017265, glysoja_028985, glysoja_003368, glysoja_037950,
glysoja_005208, glysoja_034146, glysoja_020776, glysoja_016194, glysoja_048881, glysoja_027957, glysoja_017925, glysoja_034823, glysoja_022147, glysoja_009114, glysoja_049805, glysoja_034638, glysoja_021239, glysoja_032987, glysoja_012724, glysoja_035777, glysoja_031706, glysoja_003894, glysoja_020570, glysoja_028993, glysoja_009178, glysoja_008931, glysoja_023439, glysoja_004002, glysoja_014023,
glysoja_023185, glysoja_028333, glysoja_007103, glysoja_039838, glysoja_010602, glysoja_006371, glysoja_029653, glysoja_034070, glysoja_015681, glysoja_009956, glysoja_025275, glysoja_044407, glysoja_032055, glysoja_009528, glysoja_031022, glysoja_035845, glysoja_021045, glysoja_030600, glysoja_023682, glysoja_040698, glysoja_033565, glysoja_020921, glysoja_011811, glysoja_019096, glysoja_010647,
glysoja_005560, glysoja_029367, glysoja_013725, glysoja_009543, glysoja_018194, glysoja_003017, glysoja_018215, glysoja_033470, glysoja_027770, glysoja_003322, glysoja_005652, glysoja_041970, glysoja_005394, glysoja_041741, glysoja_036920, glysoja_044474, glysoja_021011, glysoja_030895, glysoja_023696, glysoja_001822, glysoja_014443, glysoja_025648, glysoja_005926, glysoja_013056, glysoja_044393,
glysoja_016808, glysoja_047819, glysoja_048924, glysoja_031993, glysoja_025913, glysoja_017525, glysoja_013677, glysoja_031876, glysoja_014823, glysoja_012909, glysoja_019824, glysoja_025139, glysoja_014500, glysoja_036164, glysoja_012069, glysoja_016764, glysoja_015788, glysoja_033279, glysoja_019027, glysoja_003756, glysoja_030749, glysoja_014943, glysoja_009415, glysoja_000632, glysoja_014331,
glysoja_004984, glysoja_044454, glysoja_050019, glysoja_015603, glysoja_019484, glysoja_039456, glysoja_032606, glysoja_009724, glysoja_030986, glysoja_028022, glysoja_023950, glysoja_034269, glysoja_017494, glysoja_009260, glysoja_014644, glysoja_045405, glysoja_042160, glysoja_044436, glysoja_042148, glysoja_014614, glysoja_007956, glysoja_010265, glysoja_000374, glysoja_036737, glysoja_033081,
glysoja_048383, glysoja_015140, glysoja_034789, glysoja_032437, glysoja_041695, glysoja_030453, glysoja_041277, glysoja_002789, glysoja_035735, glysoja_036880, glysoja_014171, glysoja_001220, glysoja_021620, glysoja_048042, glysoja_041845, glysoja_024666, glysoja_016109, glysoja_031290, glysoja_013293, glysoja_007525, glysoja_023646, glysoja_004165, glysoja_047499, glysoja_027820, glysoja_012985,
glysoja_027483, glysoja_032032, glysoja_049260, glysoja_010658, glysoja_015564, glysoja_004162, glysoja_036319, glysoja_049751, glysoja_040071, glysoja_016771, glysoja_031392, glysoja_015127, glysoja_030389, glysoja_015985, glysoja_011068, glysoja_032949, glysoja_038720, glysoja_016114, glysoja_043989, glysoja_011859, glysoja_000038, glysoja_003435, glysoja_010390, glysoja_017860, glysoja_013453,
glysoja_040493, glysoja_008804, glysoja_039642, glysoja_019103, glysoja_013957, glysoja_040261, glysoja_028335, glysoja_016553, glysoja_001859, glysoja_010169, glysoja_045549, glysoja_018332, glysoja_046152, glysoja_024496, glysoja_015783, glysoja_003800, glysoja_005886, glysoja_042823, glysoja_035300, glysoja_013801, glysoja_042791, glysoja_009697, glysoja_016271, glysoja_015050, glysoja_000017,
glysoja_049701, glysoja_034914, glysoja_033472, glysoja_041744, glysoja_000422, glysoja_020303, glysoja_042454
